Methylobacterium brachiatum TX0642

Carbohydrate-active enzymes of this genome, by CAZy family (locus or protein name [GenBank protein]).
Taxonomy ID: 269660
Lineage: cellular organisms; Bacteria; Pseudomonadati; Pseudomonadota; Alphaproteobacteria; Hyphomicrobiales; Methylobacteriaceae; Methylobacterium
Glycoside Hydrolases (GH) in 46 proteins; GlycosylTransferases (GT) in 94 proteins; Polysaccharide Lyases (PL) in 1 proteins; Carbohydrate Esterases (CE) in 2 proteins; Carbohydrate-Binding Modules (CBM) in 7 proteins

GH3 (1): EBB05_14370 [AYO83329.1]
GH5 (1): EBB05_26760 [AYO85474.1]
GH10 (1): EBB05_23405 [AYO84883.1]
GH13 (3): EBB05_06745 [AYO81982.1]; EBB05_14015 [AYO83266.1]; EBB05_06730 (TreS) [AYO81979.1]
GH13+GH13 (1): EBB05_06725 [AYO85946.1]
GH15 (4): EBB05_01720 [AYO81126.1]; EBB05_03235 [AYO81394.1]; EBB05_16620 [AYO83725.1]; EBB05_29740 [AYO86538.1]
GH16 (4): EBB05_19780 [AYO84281.1]; EBB05_06465 [AYO81938.1]; EBB05_11035 [AYO82743.1]; EBB05_17430 [AYO83874.1]
GH19 (1): EBB05_04295 (fragment) [AYO81573.1]
GH23 (7): EBB05_25930 [AYO85323.1]; EBB05_01710 [AYO85844.1]; EBB05_10405 [AYO86010.1]; EBB05_25010 [AYO85159.1]; EBB05_16585 [AYO83720.1]; EBB05_13755 [AYO83221.1]; EBB05_03690 [AYO81472.1]
GH24 (1): EBB05_25895 [AYO85316.1]
GH25 (1): EBB05_17070 [AYO83806.1]
GH35 (1): EBB05_00235 [AYO80879.1]
GH42 (1): EBB05_08795 [AYO82344.1]
GH77+GH13 (1): EBB05_06720 [AYO81978.1]
GH102 (1): EBB05_24385 [AYO86285.1]
GH103 (4): EBB05_02535 [AYO81271.1]; EBB05_27760 [AYO86345.1]; EBB05_00160 [AYO80866.1]; EBB05_13380 [AYO86054.1]
GH108 (1): EBB05_16155 [AYO83646.1]
GH176 (1): EBB05_28000 [AYO85695.1]
GH186 (3): EBB05_01935 [AYO81162.1]; EBB05_23430 [AYO84888.1]; EBB05_15530 [AYO83537.1]
GHnc (3): EBB05_27615 [AYO85624.1]; EBB05_06135 [AYO81884.1]; EBB05_24125 [AYO85005.1]
GT1 (7): EBB05_23590 [AYO86262.1]; EBB05_14665 [AYO86076.1]; EBB05_14675 [AYO83383.1]; EBB05_19100 [AYO84162.1]; EBB05_04795 [AYO81656.1]; EBB05_19125 [AYO86157.1]; EBB05_08265 [AYO82248.1]
GT2 (25): EBB05_25280 [AYO85208.1]; EBB05_17375 [AYO83864.1]; EBB05_19685 [AYO84263.1]; EBB05_15535 (MdoH) [AYO83538.1]; EBB05_17750 [AYO83923.1]; EBB05_25680 [AYO85278.1]; EBB05_19815 [AYO84287.1]; EBB05_26515 [AYO85428.1]; EBB05_24855 [AYO85130.1]; EBB05_22720 [AYO86246.1]; EBB05_15480 [AYO83528.1]; EBB05_07595 [AYO82129.1]; EBB05_12160 [AYO82944.1]; EBB05_19775 [AYO84280.1]; EBB05_17745 [AYO83922.1]; EBB05_26545 [AYO85433.1]; EBB05_19810 [AYO84286.1]; EBB05_11755 [AYO82870.1]; EBB05_00985 [AYO81006.1]; EBB05_19665 [AYO84259.1]; EBB05_09205 [AYO82418.1]; EBB05_24455 [AYO85058.1]; EBB05_06825 [AYO81997.1]; EBB05_23435 (MdoH) [AYO84889.1]; EBB05_06820 [AYO81996.1]
GT2+GT2 (2): EBB05_05605 [AYO81797.1]; EBB05_08190 [AYO82234.1]
GT2+GTnc (2): EBB05_06830 [AYO81998.1]; EBB05_05780 [AYO81821.1]
GT4 (26): EBB05_17400 [AYO86120.1]; EBB05_21025 [AYO84492.1]; EBB05_27945 [AYO85685.1]; EBB05_28395 [AYO85762.1]; EBB05_26750 [AYO85472.1]; EBB05_06845 (fragment) [AYO82001.1]; EBB05_06430 [AYO81932.1]; EBB05_26285 [AYO85387.1]; EBB05_27995 [AYO85694.1]; EBB05_06420 [AYO81930.1]; EBB05_01915 [AYO81160.1]; EBB05_10785 [AYO82698.1]; EBB05_26755 [AYO85473.1]; EBB05_06400 [AYO81927.1]; EBB05_14670 [AYO86077.1]; EBB05_26940 [AYO85507.1]; EBB05_25050 [AYO85166.1]; EBB05_17380 [AYO83865.1]; EBB05_26535 [AYO86324.1]; EBB05_06425 [AYO81931.1]; EBB05_26505 [AYO85426.1]; EBB05_24640 [AYO85090.1]; EBB05_25685 [AYO85279.1]; EBB05_14085 [AYO83278.1]; EBB05_26945 [AYO85508.1]; EBB05_21020 [AYO84491.1]
GT4+GTnc (1): EBB05_17410 [AYO83870.1]
GT5 (1): EBB05_06740 (GlgA) [AYO81981.1]
GT19 (1): EBB05_27360 (LpxB) [AYO85579.1]
GT20 (1): EBB05_06695 [AYO81974.1]
GT21 (2): EBB05_23670 [AYO84928.1]; EBB05_02610 [AYO81284.1]
GT25 (1): EBB05_27800 (fragment) [AYO85660.1]
GT26 (1): EBB05_26930 [AYO85505.1]
GT28 (1): EBB05_02950 (MurG) [AYO81340.1]
GT30 (1): EBB05_02145 [AYO81201.1]
GT35 (1): EBB05_06750 [AYO81983.1]
GT41 (1): EBB05_15560 (fragment) [AYO83543.1]
GT51 (7): EBB05_24990 [AYO85155.1]; EBB05_27860 [AYO85670.1]; EBB05_21000 [AYO84487.1]; EBB05_14020 [AYO83267.1]; EBB05_02260 (PbpC) [AYO81219.1]; EBB05_11560 [AYO82833.1]; EBB05_02090 [AYO81191.1]
GT99 (1): EBB05_02715 (fragment) [AYO81302.1]
GT107 (1): EBB05_02485 [AYO81261.1]
GT119 (1): EBB05_02945 [AYO81339.1]
GT121 (1): EBB05_26550 [AYO85434.1]
GTnc (6): EBB05_24615 (fragment) [AYO85086.1]; EBB05_24850 [AYO85129.1]; EBB05_19680 [AYO84262.1]; EBB05_05680 [AYO85923.1]; EBB05_06435 [AYO85937.1]; EBB05_19735 [AYO84272.1]
PLnc (1): EBB05_06045 [AYO81868.1]
CE11 (2): EBB05_03005 [AYO81351.1]; EBB05_14920 [AYO83427.1]
CBM47 (1): EBB05_05590 [AYO81794.1]
CBM48+GH13 (4): EBB05_05465 (GlgX) [AYO81773.1]; EBB05_06715 (TreZ) [AYO85945.1]; EBB05_06700 (GlgX) [AYO81975.1]; EBB05_06735 (GlgB) [AYO81980.1]
CBM50 (2): EBB05_09795 [AYO82521.1]; EBB05_04110 [AYO81543.1]